One subsystem of EMBL GEMs Mycobacterium sinense 852014 51077 SCH5608930 a, a genome-scale metabolic model of Mycobacterium sinense 852014 51077 SCH5608930 a: 24 reactions and 22 genes.
The model file names no subsystems; reactions are grouped by the subsystem or pathway that their identifiers have in BiGG, VMH, KEGG or MetaCyc, so a group may be only a fragment of its pathway.

1. Acetylornithine deacetylase, EC 3.5.1.16
   N2-Acetyl-L-ornithine + H2O -> Acetate + Ornithine  (cytosol)
   Genes: WP_064855945.1

2. Ornithine carbamoyltransferase, EC 2.1.3.3
   Carbamoyl phosphate + Ornithine <-> L-Citrulline + H+ + Phosphate  (cytosol)
   Genes: WP_064855884.1

3. Argininosuccinate synthase, EC 6.3.4.5
   L-Aspartate + ATP + L-Citrulline -> AMP + N(omega)-(L-Arginino)succinate + H+ + Diphosphate  (cytosol)
   Genes: WP_064855882.1

4. Argininosuccinate lyase, EC 4.3.2.1
   N(omega)-(L-Arginino)succinate <-> L-Arginine + Fumarate  (cytosol)
   Genes: WP_064855881.1

5. Arginine decarboxylase, EC 4.1.1.19
   L-Arginine + H+ -> Agmatine + CO2  (cytosol)
   Genes: WP_064856575.1

6. Agmatinase, EC 3.5.3.11
   Agmatine + H2O -> Putrescine + Urea  (cytosol)

7. Putrescine Transaminase, EC 2.6.1.82
   2-Oxoglutarate + Putrescine -> 4-Aminobutanal + L-Glutamate  (cytosol)

8. Aminobutyraldehyde dehydrogenase, EC 1.2.1.3
   4-Aminobutanal + H2O + NAD+ -> 4-Aminobutanoate + 2 H+ + NADH  (cytosol)
   Genes: WP_064853501.1

9. 4-aminobutyrate transaminase, EC 2.6.1.19
   4-Aminobutanoate + 2-Oxoglutarate -> L-Glutamate + Succinic semialdehyde  (cytosol)
   Genes: WP_064853628.1

10. N-acetylglutamate synthase, EC 2.3.1.1
   Acetyl-CoA + L-Glutamate -> N-Acetyl-L-glutamate + CoA + H+  (cytosol)
   Genes: WP_064855132.1 or WP_064855887.1

11. Acetylglutamate kinase, EC 2.7.2.8
   N-Acetyl-L-glutamate + ATP -> N-Acetyl-L-glutamyl 5-phosphate + ADP  (cytosol)
   Genes: WP_064855886.1

12. N-acetyl-g-glutamyl-phosphate reductase, EC 1.2.1.38
   N-Acetyl-L-glutamate 5-semialdehyde + NADP+ + Phosphate <-> N-Acetyl-L-glutamyl 5-phosphate + H+ + NADPH  (cytosol)
   Genes: WP_064855888.1

13. Acetylornithine transaminase, EC 2.6.1.11
   N2-Acetyl-L-ornithine + 2-Oxoglutarate <-> N-Acetyl-L-glutamate 5-semialdehyde + L-Glutamate  (cytosol)
   Genes: WP_064855885.1

14. N-acetylornithine deacetylase
   N-Acetyl-L-glutamate 5-semialdehyde + H2O -> Acetate + L-Glutamate 5-semialdehyde  (cytosol)
   Genes: WP_064855945.1

15. L-glutamate 5-semialdehyde dehydratase (spontaneous)
   L-Glutamate 5-semialdehyde -> 1-Pyrroline-5-carboxylate + H+ + H2O  (cytosol)
   Genes: none (spontaneous)

16. Pyrroline-5-carboxylate reductase, EC 1.5.1.2
   1-Pyrroline-5-carboxylate + 2 H+ + NADPH -> NADP+ + L-Proline  (cytosol)
   Genes: WP_064857042.1

17. Pyrroline-5-carboxylate reductase(nadh), EC 1.5.99.8
   1-Pyrroline-5-carboxylate + 2 H+ + NADH -> NAD+ + L-Proline  (cytosol)
   Genes: WP_064857042.1

18. Glutamate 5-kinase, EC 2.7.2.11
   ATP + L-Glutamate -> ADP + L-Glutamate 5-phosphate  (cytosol)
   Genes: WP_064856636.1

19. Glutamate-5-semialdehyde dehydrogenase, EC 1.2.1.41
   L-Glutamate 5-phosphate + H+ + NADPH -> L-Glutamate 5-semialdehyde + NADP+ + Phosphate  (cytosol)
   Genes: WP_064856645.1

20. Glutamate 5 semialdehyde dehydrogenase, EC 1.2.1.41
   L-Glutamate 5-phosphate + H+ + NADH -> L-Glutamate 5-semialdehyde + NAD+ + Phosphate  (cytosol)
   Genes: WP_064856645.1

21. Gamma-hydroxybutyrate dehydrogenase (NADH), EC 1.1.1.61
   H+ + NADH + Succinic semialdehyde <-> Gamma-hydroxybutyrate + NAD+  (cytosol)
   Genes: WP_064855831.1

22. Succinate-semialdehyde dehydrogenase (NAD), EC 1.2.1.24
   H2O + NAD+ + Succinic semialdehyde -> 2 H+ + NADH + Succinate  (cytosol)
   Genes: WP_064854329.1 or (WP_064854208.1 and WP_064857148.1)

23. Succinate-semialdehyde dehydrogenase (NADP), EC 1.2.1.79
   H2O + NADP+ + Succinic semialdehyde -> 2 H+ + NADPH + Succinate  (cytosol)
   Genes: WP_064854208.1 or WP_064854309.1 or WP_064857148.1 or (WP_064854208.1 and WP_064857148.1)

24. Carbamoyl-phosphate synthase (glutamine-hydrolysing), EC 6.3.5.5
   2 ATP + L-Glutamine + H2O + Bicarbonate -> 2 ADP + Carbamoyl phosphate + L-Glutamate + 2 H+ + Phosphate  (cytosol)
   Genes: WP_064853922.1 or WP_064853923.1

Subsystem: Arginine and proline metabolism